EMBL GEMs Streptomyces roseoverticillatus NRRL B 3500: Fructose and mannose metabolism
Organism: Streptomyces roseoverticillatus NRRL B 3500
3 reactions and 7 genes.
The model file names no subsystems; reactions are grouped by the subsystem or pathway that their identifiers have in BiGG, VMH, KEGG or MetaCyc, so a group may be only a fragment of its pathway.

reaction | equation | compartment | EC | gene rule | PMID
D Fructose 1 phosphate D glyceraldehyde 3 phosphate lyase | D-Fructose 1-phosphate <-> Dihydroxyacetone phosphate + D-Glyceraldehyde | cytosol | 4.1.2.13 | WP_030367213.1 | -
Mannose 1 phosphate guanylyltransferase | GTP + H+ + D-Mannose 1-phosphate -> GDP-D-mannose + Diphosphate | cytosol | 2.7.7.13 | WP_030364261.1 or WP_030364459.1 or WP_030365231.1 or WP_030367191.1 or WP_030367680.1 | -
D sorbitol dehydrogenase  D fructose producing | Nicotinamide adenine dinucleotide + D-Sorbitol -> D-Fructose + H+ + Nicotinamide adenine dinucleotide - reduced | cytosol | 1.1.1.15 | WP_052392552.1 | -